Vitamin B6 metabolism - Methylomonas sp. LW13
KEGG pathway metl00750
Organism: Methylomonas sp. LW13 (Prokaryotes > Bacteria > other Gammaproteobacteria > Methylomonas)
The steps and any description are KEGG's general ones. This genome's genes are matched to them by orthology.
Class: Metabolism > Metabolism of cofactors and vitamins

[Pyridoxal phosphate biosynthesis, erythrose-4P => pyridoxal-P (module M00124, partly present)]
Step 1: D-Erythrose 4-phosphate <=> 4-Phospho-D-erythronate. Reaction R01825. No gene is listed for this step.
Step 2: 4-Phospho-D-erythronate <=> 2-Oxo-3-hydroxy-4-phosphobutanoate. Reaction R04210. No gene is listed for this step.
Step 3: 2-Oxo-3-hydroxy-4-phosphobutanoate <=> O-Phospho-4-hydroxy-L-threonine. O-Phospho-4-hydroxy-L-threonine + 2-Oxoglutarate <=> 2-Oxo-3-hydroxy-4-phosphobutanoate + L-Glutamate (R05085, EC 2.6.1.52). Catalysed by phosphoserine aminotransferase: serC (U737_14540).
Step 4: O-Phospho-4-hydroxy-L-threonine => 2-Amino-3-oxo-4-phosphonooxybutyrate. O-Phospho-4-hydroxy-L-threonine + NAD+ <=> 2-Amino-3-oxo-4-phosphonooxybutyrate + NADH + H+ (R05681, EC 1.1.1.262). Catalysed by 4-hydroxythreonine-4-phosphate dehydrogenase: pdxA (U737_19825).
Step 5: 2-Amino-3-oxo-4-phosphonooxybutyrate => 3-Amino-2-oxopropyl phosphate. 2-Amino-3-oxo-4-phosphonooxybutyrate <=> 3-Amino-2-oxopropyl phosphate + CO2 (R07406, EC 1.1.1.262). Catalysed by 4-hydroxythreonine-4-phosphate dehydrogenase: pdxA.
Step 6: 3-Amino-2-oxopropyl phosphate => Pyridoxine phosphate. 3-Amino-2-oxopropyl phosphate + 1-Deoxy-D-xylulose 5-phosphate <=> Pyridoxine phosphate + Orthophosphate + 2 H2O (R05838, EC 2.6.99.2). Catalysed by pyridoxine 5-phosphate synthase: U737_17510.
Step 7: Pyridoxine phosphate => Pyridoxal phosphate. Reaction R00278. No gene is listed for this step.

[Further reactions]
- O-Phospho-4-hydroxy-L-threonine => 4-Hydroxy-L-threonine. O-Phospho-4-hydroxy-L-threonine + H2O <=> 4-Hydroxy-L-threonine + Orthophosphate (R05086, EC 4.2.3.1). Catalysed by threonine synthase: U737_14615.
